MapMan bin: Protein homeostasis > ubiquitin-proteasome system > 26S proteasome > 20S core particle > alpha-type components
Species: Acer truncatum
Database: MapMan bin assignment (PLAZA 5.0)
Identifier: 19.2.5.1.1
Parent bin: Protein homeostasis > ubiquitin-proteasome system > 26S proteasome > 20S core particle
Child terms with annotated genes: Protein homeostasis > ubiquitin-proteasome system > 26S proteasome > 20S core particle > alpha-type components > component alpha type-1 (2); Protein homeostasis > ubiquitin-proteasome system > 26S proteasome > 20S core particle > alpha-type components > component alpha type-3 (2); Protein homeostasis > ubiquitin-proteasome system > 26S proteasome > 20S core particle > alpha-type components > component alpha type-4 (2); Protein homeostasis > ubiquitin-proteasome system > 26S proteasome > 20S core particle > alpha-type components > component alpha type-5 (2); Protein homeostasis > ubiquitin-proteasome system > 26S proteasome > 20S core particle > alpha-type components > component alpha type-6 (1); Protein homeostasis > ubiquitin-proteasome system > 26S proteasome > 20S core particle > alpha-type components > component alpha type-7 (2)

Protein homeostasis > ubiquitin-proteasome system > 26S proteasome > 20S core particle > alpha-type components > component alpha type-1 (2):
Atru.chr1.4042, Atru.chr7.1724

Protein homeostasis > ubiquitin-proteasome system > 26S proteasome > 20S core particle > alpha-type components > component alpha type-3 (2):
Atru.chr10.312 Atru.chr8.353

Protein homeostasis > ubiquitin-proteasome system > 26S proteasome > 20S core particle > alpha-type components > component alpha type-4 (2):
- Atru.chr3.841
- Atru.chr5.3304

Protein homeostasis > ubiquitin-proteasome system > 26S proteasome > 20S core particle > alpha-type components > component alpha type-5 (2):
Atru.chr1.4142 Atru.chr1.4143

Protein homeostasis > ubiquitin-proteasome system > 26S proteasome > 20S core particle > alpha-type components > component alpha type-6 (1):
- Atru.chr13.441

Protein homeostasis > ubiquitin-proteasome system > 26S proteasome > 20S core particle > alpha-type components > component alpha type-7 (2):
Atru.chr1.1717 Atru.chr1.1733
